Penicillin and cephalosporin biosynthesis in Acinetobacter sp. (strain JCM 1667 / KCTC 23045 / DR1)
Subsystem of Path2Models BMID000000141818, a genome-scale metabolic model of Acinetobacter sp. (strain JCM 1667 / KCTC 23045 / DR1). It holds 2 reactions and 3 genes.
The model assigns no subsystems; reactions are grouped by the KEGG pathway of their KEGG reaction, so a group may be only a fragment of its pathway. Arrows are two-way because the pipeline did not curate directions.

reaction | equation | compartment | EC | gene rule | PMID
Penicillin amidohydrolase | H2O + penicillin <=> 6-aminopenicillanic acid zwitterion + fatty acid anion | intracellular | 3.5.1.11 | AOLE_RS08700 | -
Penicillin hydrolase | H2O + penicillin <=> penicilloic acid | intracellular | 3.5.2.6 | AOLE_RS05330 or blaOXA | -